MapMan bin: Protein modification > phosphorylation > CMGC protein kinase superfamily > CDK protein kinase families > protein kinase (CDKA)
Species: Aquilegia oxysepala
Database: MapMan bin assignment (PLAZA 5.0)
Identifier: 18.4.3.1.1
Parent bin: Protein modification > phosphorylation > CMGC protein kinase superfamily > CDK protein kinase families

Genes assigned to this bin (2):
- Aqoxy4G00972
- Aqoxy7G02613
